# Vancomycin resistance - Brevibacterium flavum
KEGG pathway bfv01502
Organism: Brevibacterium flavum (Prokaryotes > Bacteria > Actinomycetota > Corynebacterium)
Genes are placed on KEGG's reference pathway by orthology. The organism may not use every step.
Class: Human Diseases > Drug resistance: antimicrobial

Genes
- ddl (C628_07255): D-alanyl-alanine synthetase A [K01921; EC 6.3.2.4]
- alr (C628_03380): alanine racemase [K01775; EC 5.1.1.1]
- C628_10435: D-alanine:D-alanine-adding enzyme [K01929; EC 6.3.2.10]
- mraY (C628_10430): phospho-N-acetylmuramoyl-pentapeptide-transferase [K01000; EC 2.7.8.13]
- murG (C628_10415): undecaprenyldiphospho-muramoylpentapeptide beta-N-acetylglucosaminyltransferase [K02563; EC 2.4.1.227]
